AMP biosynthesis via de novo pathway in Aminicella lysinilytica

Class: Purine metabolism. Proteins placed by automatic annotation (unreviewed entries).

Sub-pathway: AMP from IMP
Step 1 of 2: adenylosuccinate synthase (EC 6.3.4.4). Genes: purA (EV211_12919, A0A4R6Q055)
  IMP + L-aspartate + GTP = N(6)-(1,2-dicarboxyethyl)-AMP + GDP + phosphate + 2 H(+) [RHEA:15753]
Step 2 of 2: adenylosuccinate lyase (EC 4.3.2.2). Genes: EV211_12920 (A0A4R6PY07)
  (2S)-2-[5-amino-1-(5-phospho-beta-D-ribosyl)imidazole-4-carboxamido]succinate = 5-amino-1-(5-phospho-beta-D-ribosyl)imidazole-4-carboxamide + fumarate [RHEA:23920]
  N(6)-(1,2-dicarboxyethyl)-AMP = fumarate + AMP [RHEA:16853]
